Organism: Phalaenopsis equestris
Source: PlantRegMap (part 2 of 2)

Genes with the motif in their promoter, continued:
PEQU_05612, PEQU_07622, PEQU_00578, PEQU_06456, PEQU_06420, PEQU_05565, PEQU_24247, PEQU_16074, PEQU_29215, PEQU_33807, PEQU_04795, PEQU_23167, PEQU_00512, PEQU_24205, PEQU_02271, PEQU_13093, PEQU_15123, PEQU_06010, PEQU_04306, PEQU_29658, PEQU_30395, PEQU_27823, PEQU_04850, PEQU_39904, PEQU_02873,
PEQU_15752, PEQU_13761, PEQU_10393, PEQU_42261, PEQU_05389, PEQU_21187, PEQU_03821, PEQU_14883, PEQU_11733, PEQU_13367, PEQU_00519, PEQU_39236, PEQU_41184, PEQU_08885, PEQU_17650, PEQU_05796, PEQU_18513, PEQU_04078, PEQU_29686, PEQU_28280, PEQU_19191, PEQU_08239, PEQU_19263, PEQU_15104, PEQU_12161,
PEQU_00520, PEQU_37457, PEQU_38422, PEQU_42158, PEQU_10589, PEQU_03999, PEQU_05722, PEQU_03814, PEQU_09156, PEQU_34327, PEQU_06289, PEQU_01105, PEQU_17797, PEQU_02880, PEQU_06330, PEQU_16054, PEQU_02800, PEQU_13511, PEQU_08889, PEQU_13868, PEQU_04818, PEQU_07782, PEQU_03023, PEQU_08800, PEQU_23952,
PEQU_26619, PEQU_01379, PEQU_00404, PEQU_40028, PEQU_08838, PEQU_12735, PEQU_06478, PEQU_12601, PEQU_25169, PEQU_18430, PEQU_25178, PEQU_04554, PEQU_40535, PEQU_39137, PEQU_09449, PEQU_01632, PEQU_11624, PEQU_04391, PEQU_29629, PEQU_08996, PEQU_13015, PEQU_02639, PEQU_05137, PEQU_00104, PEQU_03802,
PEQU_06529, PEQU_42138, PEQU_26156, PEQU_27612, PEQU_17132, PEQU_07872, PEQU_36456, PEQU_21719, PEQU_21863, PEQU_40462, PEQU_24570, PEQU_40627, PEQU_20127, PEQU_14417, PEQU_19160, PEQU_22175, PEQU_15491, PEQU_30290, PEQU_13419, PEQU_30225, PEQU_12175, PEQU_31977, PEQU_15492, PEQU_40356, PEQU_15667,
PEQU_27146, PEQU_00441, PEQU_06193, PEQU_00400, PEQU_06946, PEQU_19330, PEQU_06302, PEQU_00807, PEQU_16946, PEQU_14479, PEQU_14711, PEQU_17359, PEQU_05079, PEQU_03310, PEQU_08184, PEQU_39125, PEQU_19968, PEQU_25557, PEQU_30958, PEQU_31370, PEQU_15397, PEQU_03186, PEQU_40619, PEQU_16254, PEQU_08109,
PEQU_18280, PEQU_05611, PEQU_18303, PEQU_03954, PEQU_17573, PEQU_09316, PEQU_41177, PEQU_06498, PEQU_05131, PEQU_37432, PEQU_11052, PEQU_20819, PEQU_27608, PEQU_13675, PEQU_05754, PEQU_06856, PEQU_18348, PEQU_23960, PEQU_09694, PEQU_20102, PEQU_42145, PEQU_15875, PEQU_13731, PEQU_07034, PEQU_05811,
PEQU_00964, PEQU_08051, PEQU_33379, PEQU_06275, PEQU_11486, PEQU_02519, PEQU_03500, PEQU_05434, PEQU_17605, PEQU_14952, PEQU_04858, PEQU_09359, PEQU_05415, PEQU_13030, PEQU_14927, PEQU_01071, PEQU_10308, PEQU_03938, PEQU_15057, PEQU_33377, PEQU_12050, PEQU_33400, PEQU_08469, PEQU_42049, PEQU_14833,
PEQU_13667, PEQU_14422, PEQU_27123, PEQU_08913, PEQU_27315, PEQU_40681, PEQU_40388, PEQU_07210, PEQU_24786, PEQU_26180, PEQU_11669, PEQU_19142, PEQU_39818, PEQU_25667, PEQU_12616, PEQU_00172, PEQU_18274, PEQU_39338, PEQU_03386, PEQU_41160, PEQU_28700, PEQU_08625, PEQU_16540, PEQU_10401, PEQU_08305,
PEQU_20928, PEQU_10716, PEQU_06738, PEQU_12420, PEQU_36687, PEQU_25455, PEQU_02030, PEQU_13823, PEQU_29154, PEQU_16961, PEQU_40442, PEQU_12602, PEQU_02259, PEQU_07941, PEQU_17481, PEQU_15028, PEQU_14750, PEQU_37521, PEQU_38633, PEQU_01196, PEQU_41049, PEQU_07862, PEQU_22542, PEQU_21688, PEQU_00556,
PEQU_23784, PEQU_11793, PEQU_20511, PEQU_07687, PEQU_20438, PEQU_21677, PEQU_11316, PEQU_03423, PEQU_08024, PEQU_31638, PEQU_19437, PEQU_04796, PEQU_18974, PEQU_03800, PEQU_25749, PEQU_14821, PEQU_10305, PEQU_39132, PEQU_04193, PEQU_18545, PEQU_05628, PEQU_05569, PEQU_08450, PEQU_32744, PEQU_38116,
PEQU_07556, PEQU_29256, PEQU_19564, PEQU_24057, PEQU_13119, PEQU_14328, PEQU_23890, PEQU_01559, PEQU_21103, PEQU_12704, PEQU_11915, PEQU_16247, PEQU_37587, PEQU_05225, PEQU_27717, PEQU_19511, PEQU_04368, PEQU_04713, PEQU_11848, PEQU_16985, PEQU_18380, PEQU_04200, PEQU_39398, PEQU_17847, PEQU_21120,
PEQU_35322, PEQU_26413, PEQU_28578, PEQU_04355, PEQU_27919, PEQU_17011, PEQU_37930, PEQU_22895, PEQU_06688, PEQU_04841, PEQU_00014, PEQU_36078, PEQU_14010, PEQU_36653, PEQU_26117, PEQU_16811, PEQU_03640, PEQU_05877, PEQU_32496, PEQU_27831, PEQU_09235, PEQU_16548, PEQU_01855, PEQU_00274, PEQU_42078,
PEQU_29368, PEQU_29177, PEQU_06013, PEQU_15363, PEQU_17337, PEQU_02776, PEQU_14283, PEQU_02159, PEQU_00575, PEQU_23158, PEQU_17862, PEQU_40981, PEQU_02208, PEQU_16224, PEQU_14875, PEQU_21558, PEQU_11277, PEQU_40796, PEQU_18964, PEQU_12995, PEQU_15374, PEQU_41695, PEQU_06263, PEQU_30104, PEQU_25986,
PEQU_07790, PEQU_04461, PEQU_05435, PEQU_28817, PEQU_00539, PEQU_10628, PEQU_18797, PEQU_20667, PEQU_12537, PEQU_26523, PEQU_07632, PEQU_23677, PEQU_18924, PEQU_15715, PEQU_04631, PEQU_02087, PEQU_13421, PEQU_03529, PEQU_32897, PEQU_25873, PEQU_14505, PEQU_27843, PEQU_12154, PEQU_36723, PEQU_13412,
PEQU_21891, PEQU_07802, PEQU_13277, PEQU_01224, PEQU_07261, PEQU_21082, PEQU_41028, PEQU_14461, PEQU_06678, PEQU_39229, PEQU_03713, PEQU_14072, PEQU_07503, PEQU_00005, PEQU_11933, PEQU_04130, PEQU_22884, PEQU_14363, PEQU_11140, PEQU_18831, PEQU_35338, PEQU_03298, PEQU_23563, PEQU_18550, PEQU_03627,
PEQU_20845, PEQU_23798, PEQU_21528, PEQU_15484, PEQU_28931, PEQU_16729, PEQU_05616, PEQU_12163, PEQU_10432, PEQU_12033, PEQU_22820, PEQU_12666, PEQU_14887, PEQU_15482, PEQU_35975, PEQU_40784, PEQU_40995, PEQU_41587, PEQU_07765, PEQU_41508, PEQU_30418, PEQU_23169, PEQU_39123, PEQU_11681, PEQU_18361,
PEQU_13849, PEQU_12517, PEQU_28702, PEQU_29167, PEQU_07316, PEQU_06767, PEQU_38637, PEQU_08853, PEQU_04582, PEQU_13323, PEQU_39489, PEQU_41265, PEQU_38894, PEQU_13530, PEQU_00716, PEQU_14426, PEQU_12679, PEQU_22616, PEQU_03095, PEQU_14507, PEQU_13021, PEQU_04863, PEQU_10054, PEQU_29090, PEQU_11165,
PEQU_19824, PEQU_04867, PEQU_11211, PEQU_04261, PEQU_09377, PEQU_02408, PEQU_09356, PEQU_29469, PEQU_21083, PEQU_19488, PEQU_16298, PEQU_12462, PEQU_10200, PEQU_11341, PEQU_18762, PEQU_11543, PEQU_39871, PEQU_34212, PEQU_14602, PEQU_28439, PEQU_32586, PEQU_17917, PEQU_05371, PEQU_01837, PEQU_28934,
PEQU_10785, PEQU_26078, PEQU_18971, PEQU_21587, PEQU_41128, PEQU_11635, PEQU_18407, PEQU_07146, PEQU_41809, PEQU_28936, PEQU_05681, PEQU_17013, PEQU_03548, PEQU_26729, PEQU_33371, PEQU_37252, PEQU_26002, PEQU_11136, PEQU_16065, PEQU_36744, PEQU_14111, PEQU_15838, PEQU_11477, PEQU_02711, PEQU_41991,
PEQU_38441, PEQU_32279, PEQU_11699, PEQU_40463, PEQU_06241, PEQU_07052, PEQU_15128, PEQU_13462, PEQU_09297, PEQU_25878, PEQU_09839, PEQU_37446, PEQU_39162, PEQU_11677, PEQU_04550, PEQU_07923, PEQU_33249, PEQU_07943, PEQU_05645, PEQU_18523, PEQU_16266, PEQU_28841, PEQU_02887, PEQU_17510, PEQU_17901,
PEQU_02825, PEQU_19677, PEQU_25928, PEQU_16143, PEQU_39956, PEQU_09805, PEQU_07133, PEQU_32946, PEQU_37889, PEQU_11611, PEQU_13448, PEQU_05938, PEQU_08461, PEQU_06479, PEQU_21427, PEQU_30886, PEQU_18281, PEQU_04612, PEQU_10158, PEQU_01507, PEQU_03198, PEQU_16817, PEQU_27238, PEQU_08730, PEQU_15151,
PEQU_22498, PEQU_04434, PEQU_07117, PEQU_19409, PEQU_09609, PEQU_32166, PEQU_19570, PEQU_31631, PEQU_16330, PEQU_10251, PEQU_03265, PEQU_35566, PEQU_36683, PEQU_13723, PEQU_00656, PEQU_17427, PEQU_41691, PEQU_03943, PEQU_08328, PEQU_05523, PEQU_05857, PEQU_34109, PEQU_17329, PEQU_28291, PEQU_16515,
PEQU_05227, PEQU_13877, PEQU_22277, PEQU_00709, PEQU_40855, PEQU_00504, PEQU_39483, PEQU_09216, PEQU_39579, PEQU_03796, PEQU_36464, PEQU_11285, PEQU_20554, PEQU_10868, PEQU_19455, PEQU_12057, PEQU_42055, PEQU_03563, PEQU_37178, PEQU_22818, PEQU_11578, PEQU_04840, PEQU_01612, PEQU_19724, PEQU_13727,
PEQU_18755, PEQU_03871, PEQU_03615, PEQU_01848, PEQU_14554, PEQU_18340, PEQU_24669, PEQU_31082, PEQU_21675, PEQU_09207, PEQU_03983, PEQU_25341, PEQU_08970, PEQU_07053, PEQU_19336, PEQU_28947, PEQU_29258, PEQU_11819, PEQU_00540, PEQU_39349, PEQU_01564, PEQU_02774, PEQU_07347, PEQU_01501, PEQU_32000,
PEQU_41179, PEQU_10260, PEQU_05117, PEQU_26424, PEQU_05178, PEQU_07224, PEQU_24147, PEQU_04805, PEQU_24037, PEQU_37268, PEQU_33185, PEQU_24076, PEQU_02315, PEQU_38395, PEQU_37790, PEQU_19234, PEQU_17861, PEQU_34314, PEQU_14876, PEQU_01777, PEQU_40071, PEQU_20833, PEQU_20666, PEQU_41123, PEQU_25338,
PEQU_19451, PEQU_10583, PEQU_21265, PEQU_16820, PEQU_24191, PEQU_04683, PEQU_28789, PEQU_15336, PEQU_42211, PEQU_20537, PEQU_20215, PEQU_19960, PEQU_13548, PEQU_38713, PEQU_24362, PEQU_15799, PEQU_07600, PEQU_22871, PEQU_34177, PEQU_39505, PEQU_07863, PEQU_06395, PEQU_06889, PEQU_39096, PEQU_16752,
PEQU_02178, PEQU_10130, PEQU_06026, PEQU_15792, PEQU_39102, PEQU_25320, PEQU_42022, PEQU_36685, PEQU_07566, PEQU_04776, PEQU_02467, PEQU_17364, PEQU_25271, PEQU_06032, PEQU_39852, PEQU_05432, PEQU_09296, PEQU_04837, PEQU_14680, PEQU_33294, PEQU_23086, PEQU_16859, PEQU_18330, PEQU_11835, PEQU_14568,
PEQU_15702, PEQU_05062, PEQU_01745, PEQU_14510, PEQU_02255, PEQU_25197, PEQU_00415, PEQU_12560, PEQU_06904, PEQU_01267, PEQU_39300, PEQU_24784, PEQU_07833, PEQU_18913, PEQU_02647, PEQU_30098, PEQU_23945, PEQU_04364, PEQU_22823, PEQU_32135, PEQU_16726, PEQU_24156, PEQU_21149, PEQU_29259, PEQU_01325,
PEQU_22545, PEQU_15598, PEQU_03070, PEQU_31165, PEQU_21645, PEQU_01642, PEQU_06394, PEQU_23389, PEQU_26487, PEQU_18105, PEQU_10699, PEQU_07791, PEQU_18146, PEQU_08724, PEQU_40811, PEQU_35911, PEQU_04506, PEQU_01448, PEQU_10797, PEQU_04653, PEQU_05564, PEQU_38829, PEQU_08093, PEQU_17321, PEQU_42212,
PEQU_21246, PEQU_01488, PEQU_14011, PEQU_13334, PEQU_10907, PEQU_07411, PEQU_08132, PEQU_22690, PEQU_00729, PEQU_41925, PEQU_16443, PEQU_02221, PEQU_20526, PEQU_11898, PEQU_18946, PEQU_16806, PEQU_05551, PEQU_04991, PEQU_41067, PEQU_11301, PEQU_12882, PEQU_00452, PEQU_21199, PEQU_11648, PEQU_03081,
PEQU_13807, PEQU_32717, PEQU_06554, PEQU_12238, PEQU_11570, PEQU_39516, PEQU_02513, PEQU_15525, PEQU_10136, PEQU_15758, PEQU_05613, PEQU_09837, PEQU_21912, PEQU_30340, PEQU_39186, PEQU_11498, PEQU_19262, PEQU_41671, PEQU_26432, PEQU_38949, PEQU_21535, PEQU_08635, PEQU_30405, PEQU_14536, PEQU_17261,
PEQU_01297, PEQU_32131, PEQU_07355, PEQU_41824, PEQU_18976, PEQU_31792, PEQU_41740, PEQU_30452, PEQU_40449, PEQU_00684, PEQU_03988, PEQU_07207, PEQU_19015, PEQU_37173, PEQU_05859, PEQU_00331, PEQU_00043, PEQU_01959, PEQU_07165, PEQU_27163, PEQU_15157, PEQU_03401, PEQU_27515, PEQU_37914, PEQU_01756,
PEQU_26783, PEQU_19308, PEQU_35340, PEQU_02343, PEQU_08210, PEQU_27745, PEQU_37471, PEQU_08172, PEQU_12588, PEQU_03972, PEQU_27260, PEQU_39358, PEQU_16216, PEQU_10770, PEQU_06290, PEQU_09400, PEQU_15132, PEQU_08600, PEQU_26978, PEQU_21844, PEQU_16549, PEQU_20551, PEQU_09695, PEQU_07460, PEQU_08723,
PEQU_11180, PEQU_19489, PEQU_20353, PEQU_38786, PEQU_14446, PEQU_17402, PEQU_38525, PEQU_02831, PEQU_33588, PEQU_08959, PEQU_17755, PEQU_11457, PEQU_17723, PEQU_02033, PEQU_15706, PEQU_38619, PEQU_20790, PEQU_11711, PEQU_17489, PEQU_05700, PEQU_08363, PEQU_02416, PEQU_19302, PEQU_09218, PEQU_40809,
PEQU_24263, PEQU_01718, PEQU_41130, PEQU_01706, PEQU_38629, PEQU_09671, PEQU_03103, PEQU_14134, PEQU_40201, PEQU_39959, PEQU_08464, PEQU_14056, PEQU_02708, PEQU_19051, PEQU_41195, PEQU_05436, PEQU_19864, PEQU_38739, PEQU_27105, PEQU_00551, PEQU_41747, PEQU_05499, PEQU_09547, PEQU_13044, PEQU_27136,
PEQU_34040, PEQU_40804, PEQU_03662, PEQU_04845, PEQU_28794, PEQU_20791, PEQU_07116, PEQU_09019, PEQU_00980, PEQU_16524, PEQU_09696, PEQU_02985, PEQU_14239, PEQU_05622, PEQU_26651, PEQU_39233, PEQU_06602, PEQU_21236, PEQU_02567, PEQU_10450, PEQU_35491, PEQU_11550, PEQU_14245, PEQU_30616, PEQU_24791,
PEQU_27245, PEQU_33576, PEQU_30855, PEQU_37213, PEQU_04809, PEQU_35913, PEQU_08701, PEQU_22424, PEQU_22869, PEQU_05010, PEQU_28285, PEQU_06801, PEQU_18752, PEQU_16333, PEQU_09181, PEQU_09249, PEQU_03402, PEQU_07318, PEQU_36601, PEQU_37973, PEQU_11330, PEQU_03328, PEQU_09750, PEQU_07673, PEQU_24817,
PEQU_39707, PEQU_08512, PEQU_35339, PEQU_23633, PEQU_00876, PEQU_03420, PEQU_14107, PEQU_35037, PEQU_33270, PEQU_26257, PEQU_09502, PEQU_04909, PEQU_17003, PEQU_13985, PEQU_17005, PEQU_27346, PEQU_16317, PEQU_01454, PEQU_35994, PEQU_16396, PEQU_15056, PEQU_33924, PEQU_21896, PEQU_30992, PEQU_04573,
PEQU_27486, PEQU_14462, PEQU_35311, PEQU_04481, PEQU_03631, PEQU_05953, PEQU_20515, PEQU_22838, PEQU_04322, PEQU_16057, PEQU_04192, PEQU_39990, PEQU_16234, PEQU_14360, PEQU_36228, PEQU_41405, PEQU_41004, PEQU_07787, PEQU_12366, PEQU_38308, PEQU_38388, PEQU_31357, PEQU_19289, PEQU_14639, PEQU_36344,
PEQU_07458, PEQU_23071, PEQU_04567, PEQU_02435, PEQU_15746, PEQU_10489, PEQU_26215, PEQU_20284, PEQU_14322, PEQU_12538, PEQU_09814, PEQU_21137, PEQU_14007, PEQU_27355, PEQU_08223, PEQU_32003, PEQU_13251, PEQU_11892, PEQU_16087, PEQU_05326, PEQU_19620, PEQU_14637, PEQU_01780, PEQU_18768, PEQU_05885,
PEQU_03777, PEQU_24842, PEQU_12156, PEQU_00948, PEQU_02988, PEQU_14537, PEQU_03504, PEQU_15634, PEQU_05534, PEQU_11188, PEQU_11807, PEQU_18015, PEQU_20351, PEQU_26977, PEQU_34255, PEQU_40575, PEQU_14412, PEQU_20885, PEQU_29996, PEQU_34201, PEQU_33953, PEQU_26170, PEQU_37027, PEQU_03644, PEQU_20536,
PEQU_14706, PEQU_34080, PEQU_16997, PEQU_17724, PEQU_19279, PEQU_15987, PEQU_05362, PEQU_12333, PEQU_18564, PEQU_09048, PEQU_17275, PEQU_17893, PEQU_31576, PEQU_07536, PEQU_11999, PEQU_13570, PEQU_34328, PEQU_03214, PEQU_15015, PEQU_21903, PEQU_23277, PEQU_04256, PEQU_21703, PEQU_34951, PEQU_13440,
PEQU_00296, PEQU_27601, PEQU_09213, PEQU_21923, PEQU_14323, PEQU_38977, PEQU_19485, PEQU_23085, PEQU_10825, PEQU_23184, PEQU_40504, PEQU_28654, PEQU_10523, PEQU_19278, PEQU_12490, PEQU_01319, PEQU_21123, PEQU_08788, PEQU_09577, PEQU_25323, PEQU_00586, PEQU_23491, PEQU_38891, PEQU_05768, PEQU_13579,
PEQU_00891, PEQU_38918, PEQU_10163, PEQU_06861, PEQU_18878, PEQU_05226, PEQU_25316, PEQU_02565, PEQU_07991, PEQU_14254, PEQU_01744, PEQU_30852, PEQU_01221, PEQU_25769, PEQU_38307, PEQU_15398, PEQU_14099, PEQU_15207, PEQU_33434, PEQU_34152, PEQU_01011, PEQU_21464, PEQU_19270, PEQU_00527, PEQU_11925,
PEQU_14467, PEQU_39610, PEQU_37706, PEQU_06807, PEQU_30752, PEQU_10514, PEQU_02791, PEQU_10574, PEQU_06755, PEQU_42265, PEQU_38095, PEQU_17327, PEQU_37228, PEQU_00835, PEQU_09046, PEQU_30066, PEQU_21182, PEQU_00965, PEQU_22910, PEQU_04211, PEQU_25947, PEQU_27511, PEQU_39658, PEQU_40788, PEQU_03230,
PEQU_15295, PEQU_35149, PEQU_04229, PEQU_33251, PEQU_28759, PEQU_38594, PEQU_04958, PEQU_01522, PEQU_00552, PEQU_02212, PEQU_09092, PEQU_15551, PEQU_34108, PEQU_37408, PEQU_24261, PEQU_28197, PEQU_12400, PEQU_10711, PEQU_11528, PEQU_30918, PEQU_11168, PEQU_19350, PEQU_10615, PEQU_10637, PEQU_22032,
PEQU_10745, PEQU_06198, PEQU_10109, PEQU_35834, PEQU_15294, PEQU_00895, PEQU_17251, PEQU_13369, PEQU_01462, PEQU_10555, PEQU_01844, PEQU_05835, PEQU_19998, PEQU_06753, PEQU_33352, PEQU_30631, PEQU_39934, PEQU_32514, PEQU_15496, PEQU_18640, PEQU_11529, PEQU_21207, PEQU_24728, PEQU_07174, PEQU_40658,
PEQU_05259, PEQU_00454, PEQU_22860, PEQU_36203, PEQU_04957, PEQU_19989, PEQU_36625, PEQU_16495, PEQU_16539, PEQU_18124, PEQU_12364, PEQU_07660, PEQU_03412, PEQU_30810, PEQU_20813, PEQU_33458, PEQU_13643, PEQU_31173, PEQU_10595, PEQU_01697, PEQU_37984, PEQU_16404, PEQU_13396, PEQU_28698, PEQU_07286,
PEQU_03164, PEQU_39923, PEQU_15448, PEQU_23217, PEQU_10423, PEQU_26470, PEQU_09215, PEQU_07525, PEQU_20805, PEQU_10402, PEQU_13668, PEQU_38792, PEQU_41018, PEQU_38834, PEQU_36240, PEQU_08926, PEQU_39770, PEQU_06393, PEQU_19049, PEQU_18378, PEQU_05426, PEQU_04899, PEQU_07438, PEQU_05275, PEQU_19777,
PEQU_39011, PEQU_21449, PEQU_11121, PEQU_07654, PEQU_11130, PEQU_03893, PEQU_25052, PEQU_25689, PEQU_21288, PEQU_10293, PEQU_39737, PEQU_10272, PEQU_04377, PEQU_21655, PEQU_05994, PEQU_19565, PEQU_16342, PEQU_15711, PEQU_22695, PEQU_25463, PEQU_15438, PEQU_40538, PEQU_14240, PEQU_22370, PEQU_41189,
PEQU_24990, PEQU_13565, PEQU_41192, PEQU_28315, PEQU_04779, PEQU_31285, PEQU_10383, PEQU_11744, PEQU_16951, PEQU_13857, PEQU_03996, PEQU_13578, PEQU_03071, PEQU_35655, PEQU_39100, PEQU_09632

Regulon: PEQU_13333 targets
